Arginine biosynthesis - Cupriavidus pinatubonensis JMP134
KEGG pathway reu00220
Organism: Cupriavidus pinatubonensis JMP134 (Prokaryotes > Bacteria > Betaproteobacteria > Cupriavidus)
The steps and any description are KEGG's general ones. This genome's genes are matched to them by orthology.
Class: Metabolism > Amino acid metabolism

[Ornithine biosynthesis, glutamate => ornithine (module M00028, complete in this genome)]
Step 1: L-Glutamate => N-Acetyl-L-glutamate. Acetyl-CoA + L-Glutamate <=> CoA + N-Acetyl-L-glutamate (R00259, EC 2.3.1.1). Catalysed by amino-acid N-acetyltransferase: Reut_A0244, Reut_B4620, Reut_C5968, Reut_C6012, Reut_C6122; glutamate N-acetyltransferase / amino-acid N-acetyltransferase: Reut_A2969; amino-acid N-acetyltransferase: Reut_A2066.
Step 2: N-Acetyl-L-glutamate => N-Acetyl-L-glutamate 5-phosphate. ATP + N-Acetyl-L-glutamate <=> ADP + N-Acetyl-L-glutamate 5-phosphate (R02649, EC 2.7.2.8). Catalysed by acetylglutamate kinase: Reut_A0180.
Step 3: N-Acetyl-L-glutamate 5-phosphate => N-Acetyl-L-glutamate 5-semialdehyde. N-Acetyl-L-glutamate 5-semialdehyde + Orthophosphate + NADP+ <=> N-Acetyl-L-glutamate 5-phosphate + NADPH + H+ (R03443, EC 1.2.1.38). Catalysed by N-acetyl-gamma-glutamyl-phosphate reductase: Reut_A0193, Reut_B4603.
Step 4: N-Acetyl-L-glutamate 5-semialdehyde => N-Acetylornithine. N-Acetylornithine + 2-Oxoglutarate <=> N-Acetyl-L-glutamate 5-semialdehyde + L-Glutamate (R02283, EC 2.6.1.11). Catalysed by acetylornithine/N-succinyldiaminopimelate aminotransferase: Reut_A2723.
Step 5: N-Acetylornithine => L-Ornithine. N-Acetylornithine + H2O <=> Acetate + L-Ornithine (R00669, EC 3.5.1.16). Catalysed by acetylornithine deacetylase: Reut_A1359. Alternatively: N-Acetylornithine + L-Glutamate <=> L-Ornithine + N-Acetyl-L-glutamate (R02282, EC 2.3.1.35). Catalysed by glutamate N-acetyltransferase / amino-acid N-acetyltransferase: Reut_A2969.

[Arginine biosynthesis, ornithine => arginine (module M00844, complete in this genome)]
Step 1: Carbamoyl phosphate + L-Ornithine => L-Citrulline. Carbamoyl phosphate + L-Ornithine <=> Orthophosphate + L-Citrulline (R01398, EC 2.1.3.3). Catalysed by ornithine carbamoyltransferase: Reut_A2763.
Step 2: L-Citrulline + L-Aspartate => N-(L-Arginino)succinate. ATP + L-Citrulline + L-Aspartate <=> AMP + Diphosphate + N-(L-Arginino)succinate (R01954, EC 6.3.4.5). Catalysed by argininosuccinate synthase: Reut_B5242.
Step 3: N-(L-Arginino)succinate => L-Arginine + Fumarate. N-(L-Arginino)succinate <=> Fumarate + L-Arginine (R01086, EC 4.3.2.1). Catalysed by argininosuccinate lyase: Reut_A0695, Reut_A1775, Reut_B3820.

[Ornithine-ammonia cycle (module M00978, partly present)]
Step 1: Ammonia => L-Glutamine. Reaction R00253. No gene is listed for this step.
Step 2: L-Glutamine => Carbamoyl phosphate. 2 ATP + L-Glutamine + HCO3- + H2O <=> 2 ADP + Orthophosphate + L-Glutamate + Carbamoyl phosphate (R00575, EC 6.3.5.5). Catalysed by carbamoyl-phosphate synthase large subunit: Reut_A2175, Reut_A2484; carbamoyl-phosphate synthase small subunit: Reut_A2177.
Step 3: Carbamoyl phosphate => L-Citrulline. Reaction R01398 (Reut_A2763), as in step 1 of module M00844.
Step 4: L-Citrulline => N-(L-Arginino)succinate. Reaction R01954 (Reut_B5242), as in step 2 of module M00844.
Step 5: N-(L-Arginino)succinate => L-Arginine. Reaction R01086 (Reut_A0695, Reut_A1775, Reut_B3820), as in step 3 of module M00844.
Step 6: L-Arginine => CO2 + Ammonia. L-Arginine + 2 H2O <=> L-Ornithine + CO2 + 2 Ammonia (R13308, EC 3.5.3.27). Catalysed by arginine dihydrolase: Reut_A2672.

[Further reactions]
- N-Acetyl-L-citrulline => L-Citrulline. N-Acetyl-L-citrulline + H2O <=> Acetate + L-Citrulline (R09107, EC 3.5.1.16). Catalysed by acetylornithine deacetylase: Reut_A1359.
- L-Arginine => L-Ornithine + Urea. L-Arginine + H2O <=> L-Ornithine + Urea (R00551, EC 3.5.3.1). Catalysed by arginase: Reut_B4054.
- L-Glutamate <=> Ammonia. L-Glutamate + NAD+ + H2O <=> 2-Oxoglutarate + Ammonia + NADH + H+ (R00243, EC 1.4.1.2, 1.4.1.3). Catalysed by glutamate dehydrogenase (NAD(P)+): Reut_A0456; glutamate dehydrogenase: Reut_A1288.
- L-Glutamate <=> Ammonia. L-Glutamate + NADP+ + H2O <=> 2-Oxoglutarate + Ammonia + NADPH + H+ (R00248, EC 1.4.1.3, 1.4.1.4). Catalysed by glutamate dehydrogenase (NAD(P)+): Reut_A0456; glutamate dehydrogenase (NADP+): Reut_B3724.
- L-Glutamine => Ammonia. L-Glutamine + H2O <=> L-Glutamate + Ammonia (R00256, EC 3.5.1.38, 6.3.5.5). Catalysed by carbamoyl-phosphate synthase large subunit: Reut_A2175, Reut_A2484; carbamoyl-phosphate synthase small subunit: Reut_A2177; glutamin-(asparagin-)ase: Reut_A1812.
- Urea <=> Urea-1-carboxylate. ATP + Urea + HCO3- <=> ADP + Orthophosphate + Urea-1-carboxylate (R00774, EC 6.3.4.6). Catalysed by urea/guanidine carboxylase: Reut_B4883.
- Urea-1-carboxylate => CO2. Urea-1-carboxylate + H2O <=> 2 CO2 + 2 Ammonia (R00005, EC 3.5.1.54). Catalysed by allophanate hydrolase: Reut_B4882.
- Urea => Ammonia + HCO3-. Urea + 2 H2O <=> HCO3- + 2 Ammonia (R13420, EC 3.5.1.5). Catalysed by urease subunit alpha: Reut_A0995; urease subunit beta: Reut_A0994; urease subunit gamma: Reut_A0992.
- 2-Oxoglutarate => L-Glutamate. L-Alanine + 2-Oxoglutarate <=> Pyruvate + L-Glutamate (R00258, EC 2.6.1.2). Catalysed by alanine-synthesizing transaminase: Reut_A1994.

[Modules complete in this genome]
- Ornithine biosynthesis, glutamate => ornithine (M00028)
- Arginine biosynthesis, ornithine => arginine (M00844)
